MapMan bin: RNA biosynthesis > RNA polymerase II-dependent transcription > transcription termination > R-loop removal
Species: Beta vulgaris
Database: MapMan bin assignment (PLAZA 5.0)
Identifier: 15.3.6.2
Parent bin: RNA biosynthesis > RNA polymerase II-dependent transcription > transcription termination
Child terms with annotated genes: RNA biosynthesis > RNA polymerase II-dependent transcription > transcription termination > R-loop removal > R-loop reader protein (ALBA1/2) (4); RNA biosynthesis > RNA polymerase II-dependent transcription > transcription termination > R-loop removal > ribonuclease (RNH1) (2); RNA biosynthesis > RNA polymerase II-dependent transcription > transcription termination > R-loop removal > type-1A topoisomerase (TOP3b) (1); RNA biosynthesis > RNA polymerase II-dependent transcription > transcription termination > R-loop removal > plastidial DNA:RNA hybrid helicase (RHON1) (1)

RNA biosynthesis > RNA polymerase II-dependent transcription > transcription termination > R-loop removal > R-loop reader protein (ALBA1/2) (4):
EL10Ac2g02612, EL10Ac3g05889, EL10Ac4g09078, EL10Ac8g18637

RNA biosynthesis > RNA polymerase II-dependent transcription > transcription termination > R-loop removal > ribonuclease (RNH1) (2):
EL10Ac6g13730, EL10Ac2g03377

RNA biosynthesis > RNA polymerase II-dependent transcription > transcription termination > R-loop removal > type-1A topoisomerase (TOP3b) (1):
EL10Ac3g07419

RNA biosynthesis > RNA polymerase II-dependent transcription > transcription termination > R-loop removal > plastidial DNA:RNA hybrid helicase (RHON1) (1):
EL10As5g23493
